Organism: Glycine max
Source: MapMan bin assignment (PLAZA 5.0)

Genes assigned to this bin (6):
- LOC100798747 (mitochondrial pyruvate carrier 1)
- LOC100785165 (brain protein 44-like protein-like)
- LOC106794112 (mitochondrial pyruvate carrier 1)
- LOC100500468 (uncharacterized LOC100500468)
- LOC100798344 (mitochondrial pyruvate carrier 1)
- LOC100802654 (mitochondrial pyruvate carrier 1)

MapMan bin: Solute transport > carrier-mediated transport > MPC pyruvate carrier complex > component MPC1
Identifier: 24.2.22.1
Parent bin: Solute transport > carrier-mediated transport > MPC pyruvate carrier complex
